Purine metabolism in Pseudomonas brassicacearum (strain NFM421)
Subsystem of Path2Models BMID000000140817, a genome-scale metabolic model of Pseudomonas brassicacearum (strain NFM421). It holds 88 reactions and 76 genes.
The model assigns no subsystems; reactions are grouped by the KEGG pathway of their KEGG reaction, so a group may be only a fragment of its pathway. Arrows are two-way because the pipeline did not curate directions.

- pyruvate + ATP ⇌ H(+) + ADP + phosphoenolpyruvate in the intracellular. ATP:pyruvate 2-O-phosphotransferase (EC 2.7.1.40), encoded by PSEBR_a4160 or PSEBR_a4482 or PSEBR_a932 or PSEBR_a1677.
- H(+) + pyruvate + GTP ⇌ H(+) + GDP(2-) + phosphoenolpyruvate in the intracellular. GTP:pyruvate 2-O-phosphotransferase (EC 2.7.1.40), encoded by PSEBR_a4160 or PSEBR_a4482 or PSEBR_a932.
- thioredoxin + GDP(2-) ⇌ thioredoxin disulfide + H2O + dGDP in the intracellular. 2'-Deoxyguanosine 5'-diphosphate:oxidized-thioredoxin 2'-oxidoreductase (EC 1.17.4.1), encoded by PSEBR_a4283 or PSEBR_a4328.
- dGDP + ADP ⇌ ATP + dGMP(2-) in the intracellular. ATP:dGMP phosphotransferase (EC 2.7.4.12, 2.7.4.8), encoded by PSEBR_a5530.
- H2O + dGMP(2-) ⇌ 2'-deoxyguanosine + phosphate in the intracellular. 2'-Deoxyguanosine 5'-monophosphate phosphohydrolase (EC 3.1.3.2, 3.1.3.31, 3.1.3.5, 3.1.3.6, 3.6.1.11), encoded by PSEBR_a1093 or PSEBR_a1609.
- H2O + dGTP(3-) ⇌ H(+) + triphosphate(4-) + 2'-deoxyguanosine in the intracellular. dGTP triphosphohydrolase (EC 3.1.5.1), encoded by PSEBR_a1639.
- H(+) + dGMP(2-) + ADP ⇌ ATP + 2'-deoxyguanosine in the intracellular. ATP:deoxyguanosine 5'-phosphotransferase (EC 2.7.1.113, 2.7.1.74), encoded by PSEBR_a1093 or PSEBR_a1609.
- H2O + dGTP(3-) ⇌ H(+) + diphosphate(3-) + dGMP(2-) in the intracellular. 2'-Deoxyguanosine 5'-triphosphate diphosphohydrolase (EC 3.5.4.25, 3.6.1.-, 3.6.1.19, 3.6.1.23, 3.6.1.55, 3.6.1.56), encoded by PSEBR_a5328.
- H2O + L-glutamine zwitterion + 5-phosphoribosyl diphosphate ⇌ diphosphate(3-) + 5-phosphonato-D-ribosylaminium(1-) + L-glutamate in the intracellular. 5-phosphoribosylamine:diphosphate phospho-alpha-D-ribosyltransferase (glutamate-amidating) (EC 2.4.2.14), encoded by PSEBR_a3855.
- H2O + 5'-xanthylate(2-) + ATP + L-glutamine zwitterion ⇌ 2 H(+) + diphosphate(3-) + GMP(3-) + AMP + L-glutamate in the intracellular. Xanthosine-5'-phosphate:L-glutamine amido-ligase (AMP-forming) (EC 6.3.4.1, 6.3.5.2), encoded by PSEBR_a950.
- H2O + ATP + L-glutamine zwitterion + N(2)-formyl-N(1)-(5-phospho-D-ribosyl)glycinamide(2-) ⇌ H(+) + 2-(Formamido)-N1-(5-prime-phosphoribosyl)acetamidine + ADP + L-glutamate + phosphate in the intracellular. 5'-Phosphoribosylformylglycinamide:L-glutamine amido-ligase (ADP-forming) (EC 6.3.5.3), encoded by PSEBR_a4549.
- H(+) + ATP + 2-(Formamido)-N1-(5-prime-phosphoribosyl)acetamidine ⇌ H(+) + 5-amino-1-(5-phosphonato-D-ribosyl)imidazol-3-ium + ADP + phosphate in the intracellular. 2-(Formamido)-N1-(5-phosphoribosyl)acetamidine cyclo-ligase (ADP-forming) (EC 6.3.3.1), encoded by PSEBR_a4253.
- 2 H(+) + 5-carboxylatoamino-1-(5-O-phosphonato-D-ribosyl)imidazole(3-) + ADP + phosphate ⇌ ATP + 5-amino-1-(5-phosphonato-D-ribosyl)imidazol-3-ium + bicarbonate in the intracellular. 5-amino-1-(5-phospho-D-ribosyl)imidazole:carbon-dioxide ligase (ADP-forming) (EC 6.3.4.18), encoded by PSEBR_a112.
- 2 H(+) + diphosphate(3-) + GMP(3-) + AMP ⇌ NH4(+) + 5'-xanthylate(2-) + ATP in the intracellular. Xanthosine-5'-phosphate:ammonia ligase (AMP-forming) (EC 6.3.4.1, 6.3.5.2), encoded by PSEBR_a950.
- H(+) + H2O + 2'-deoxyadenosine ⇌ NH4(+) + 2'-deoxyinosine in the intracellular. Deoxyadenosine aminohydrolase (EC 3.5.4.17, 3.5.4.4), encoded by PSEBR_a666.
- H(+) + H2O + adenosine ⇌ NH4(+) + inosine in the intracellular. Adenosine aminohydrolase (EC 3.5.4.4), encoded by PSEBR_a666.
- inosine + phosphate ⇌ IMP(2-) + H2O in the intracellular. Inosine 5'-monophosphate phosphohydrolase (EC 3.1.3.1, 3.1.3.31, 3.1.3.5), encoded by PSEBR_a1093 or PSEBR_a1609.
- H(+) + IMP(2-) + L-aspartate(1-) + GTP ⇌ 2 H(+) + GDP(2-) + N(6)-(1,2-dicarboxylatoethyl)-AMP(4-) + phosphate in the intracellular. IMP:L-aspartate ligase (GDP-forming) (EC 6.3.4.4), encoded by PSEBR_a546.
- AMP + fumarate(2-) ⇌ N(6)-(1,2-dicarboxylatoethyl)-AMP(4-) in the intracellular. N6-(1,2-dicarboxyethyl)AMP AMP-lyase (fumarate-forming) (EC 4.3.2.2), encoded by PSEBR_a3576.
- H(+) + GMP(3-) + ATP ⇌ GDP(2-) + ADP in the intracellular. ATP:GMP phosphotransferase (EC 2.7.4.8), encoded by PSEBR_a5530.
- A 3'-phosphopolynucleotide + phosphate ⇌ GDP(2-) + A 3'-phosphopolynucleotide in the intracellular. polyribonucleotide:phosphate guanylyltransferase (EC 2.7.7.8), encoded by PSEBR_a781.
- A 3'-phosphopolynucleotide + phosphate ⇌ A 3'-phosphopolynucleotide + ADP in the intracellular. polyribonucleotide:phosphate adenylyltransferase (EC 2.7.7.8), encoded by PSEBR_a781.
- ATP + A 3'-phosphopolynucleotide ⇌ diphosphate(3-) + A 3'-phosphopolynucleotide in the intracellular. ATP:polynucleotide adenylyltransferase (EC 2.7.7.19, 2.7.7.48, 2.7.7.6), encoded by PSEBR_a5073 or PSEBR_a5094 or PSEBR_a5095 or PSEBR_a5531.
- A 3'-phosphopolynucleotide + GTP ⇌ diphosphate(3-) + A 3'-phosphopolynucleotide in the intracellular. GTP:RNA guanylyltransferase (DNA-directed) (EC 2.7.7.48, 2.7.7.6), encoded by PSEBR_a5073 or PSEBR_a5094 or PSEBR_a5095 or PSEBR_a5531.
- ATP ⇌ diphosphate(3-) + 3',5'-cyclic AMP(1-) in the intracellular. ATP diphosphate-lyase (cyclizing; 3',5'-cyclic-AMP-forming) (EC 4.6.1.1), encoded by PSEBR_a5482.
- diphosphate(3-) + DNA ⇌ dATP + DNA in the intracellular. Deoxyadenosine 5'-triphosphate:DNA deoxynucleotidyltransferase (DNA-directed) (EC 2.7.7.7), encoded by PSEBR_a1080 or PSEBR_a1712 or PSEBR_a2 or PSEBR_a3283 or PSEBR_a40 or PSEBR_a4045 or PSEBR_a4560 or PSEBR_a4924 or PSEBR_a4953 or PSEBR_a5192.
- thioredoxin + ATP ⇌ thioredoxin disulfide + H2O + dATP in the intracellular. 2'-Deoxyadenosine 5'-triphosphate:oxydized-thioredoxin 2'-oxidoreductase (EC 1.17.4.2), encoded by PSEBR_a3142.
- ATP + dADP ⇌ dATP + ADP in the intracellular. ATP:dADP phosphotransferase (EC 2.7.4.6), encoded by PSEBR_a932 or PSEBR_a4160 or PSEBR_a4482.
- pyruvate + dATP ⇌ H(+) + dADP + phosphoenolpyruvate in the intracellular. dATP:pyruvate 2-O-phosphotransferase (EC 2.7.1.40), encoded by PSEBR_a4160 or PSEBR_a4482 or PSEBR_a932.
- thioredoxin + ADP ⇌ thioredoxin disulfide + H2O + dADP in the intracellular. 2'-Deoxyadenosine 5'-diphosphate:oxidized-thioredoxin 2'-oxidoreductase (EC 1.17.4.1), encoded by PSEBR_a4283 or PSEBR_a4328.
- dADP + ADP ⇌ ATP + dAMP in the intracellular. ATP:dAMP phosphotransferase (EC 2.7.4.11, 2.7.4.3), encoded by PSEBR_a1034.
- H2O + dAMP ⇌ 2'-deoxyadenosine + phosphate in the intracellular. 2'-Deoxyadenosine 5'-monophosphate phosphohydrolase (EC 3.1.3.5), encoded by PSEBR_a1093 or PSEBR_a1609.
- H(+) + dAMP + ADP ⇌ ATP + 2'-deoxyadenosine in the intracellular. ATP:deoxyadenosine 5'-phosphotransferase (EC 2.7.1.74, 2.7.1.76), encoded by PSEBR_a1093 or PSEBR_a1609.
- thioredoxin + GTP ⇌ thioredoxin disulfide + H2O + dGTP(3-) in the intracellular. 2'-Deoxyguanosine 5'-triphosphate:oxydized-thioredoxin 2'-oxidoreductase (EC 1.17.4.2), encoded by PSEBR_a3142.
- H(+) + ATP + dGDP ⇌ dGTP(3-) + ADP in the intracellular. ATP:dGDP phosphotransferase (EC 2.7.4.6), encoded by PSEBR_a932 or PSEBR_a4160 or PSEBR_a4482.
- diphosphate(3-) + DNA ⇌ dGTP(3-) + DNA in the intracellular. Deoxyguanosine 5'-triphosphate:DNA deoxynucleotidyltransferase (DNA-directed) (EC 2.7.7.7), encoded by PSEBR_a1080 or PSEBR_a1712 or PSEBR_a2 or PSEBR_a3283 or PSEBR_a40 or PSEBR_a4045 or PSEBR_a4560 or PSEBR_a4924 or PSEBR_a4953 or PSEBR_a5192.
- pyruvate + dGTP(3-) ⇌ H(+) + dGDP + phosphoenolpyruvate in the intracellular. dGTP:pyruvate 2-O-phosphotransferase (EC 2.7.1.40), encoded by PSEBR_a4160 or PSEBR_a4482 or PSEBR_a932.
- adenine + 5-phosphoribosyl diphosphate ⇌ diphosphate(3-) + AMP in the intracellular. AMP:diphosphate phospho-D-ribosyltransferase (EC 2.4.2.7, 2.4.2.8), encoded by PSEBR_a1716.
- hypoxanthine + 5-phosphoribosyl diphosphate ⇌ diphosphate(3-) + IMP(2-) in the intracellular. IMP:diphosphate phospho-D-ribosyltransferase (EC 2.4.2.8), encoded by PSEBR_a4743.
- H(+) + NADH(2-) + 5'-xanthylate(2-) ⇌ IMP(2-) + H2O + NAD(+) in the intracellular. IMP:NAD+ oxidoreductase (EC 1.1.1.205), encoded by PSEBR_a949.
- H2O + ITP(3-) ⇌ H(+) + diphosphate(3-) + IMP(2-) in the intracellular. Inosine 5'-triphosphate pyrophosphohydrolase (EC 3.6.1.-, 3.6.1.19, 3.6.1.8), encoded by PSEBR_a4257 or PSEBR_a5328.
- IMP(2-) + H2O ⇌ 5-formamido-1-(5-phospho-D-ribosyl)imidazole-4-carboxamide(2-) in the intracellular. IMP 1,2-hydrolase (decyclizing) (EC 2.1.2.3, 3.5.4.10), encoded by PSEBR_a627.
- 10-formyltetrahydrofolate(2-) + 5-amino-1-(5-phospho-D-ribosyl)imidazole-4-carboxamide(2-) ⇌ 5-formamido-1-(5-phospho-D-ribosyl)imidazole-4-carboxamide(2-) + (6S)-5,6,7,8-tetrahydrofolate in the intracellular. 10-Formyltetrahydrofolate:5'-phosphoribosyl-5-amino-4-imidazolecarboxamide formyltransferase (EC 2.1.2.3), encoded by PSEBR_a627 or PSEBR_a4254 or PSEBR_a4531.
- ATP + 5-amino-1-(5-phospho-D-ribosyl)imidazole-4-carboxamide(2-) + formate ⇌ 5-formamido-1-(5-phospho-D-ribosyl)imidazole-4-carboxamide(2-) + ADP + phosphate in the intracellular. 5-formaminoimidazole-4-carboxamide-1-beta-D-ribofuranosyl 5'-monophosphate synthetase (EC 6.3.4.-), encoded by PSEBR_a627.
- H(+) + N(2)-formyl-N(1)-(5-phospho-D-ribosyl)glycinamide(2-) + (6S)-5,6,7,8-tetrahydrofolate ⇌ 10-formyltetrahydrofolate(2-) + N(1)-(5-phospho-D-ribosyl)glycinamide(1-) in the intracellular. 10-Formyltetrahydrofolate:5'-phosphoribosylglycinamide formyltransferase (EC 2.1.2.2), encoded by PSEBR_a4254 or PSEBR_a4531 or PSEBR_a627.
- H(+) + N(1)-(5-phospho-D-ribosyl)glycinamide(1-) + ADP + phosphate ⇌ glycine + ATP + 5-phosphonato-D-ribosylaminium(1-) in the intracellular. 5-Phospho-D-ribosylamine:glycine ligase (ADP-forming) (EC 6.3.4.13), encoded by PSEBR_a626.
- hypoxanthine + D-ribose 5-phosphate ⇌ IMP(2-) + H2O in the intracellular. 5'-Inosinate phosphoribohydrolase (EC 3.2.2.12), encoded by PSEBR_a4743.
- 9H-xanthine + 5-phosphoribosyl diphosphate ⇌ diphosphate(3-) + 5'-xanthylate(2-) in the intracellular. XMP:pyrophosphate phosphoribosyltransferase (EC 2.4.2.22, 2.4.2.8), encoded by PSEBR_a4743 or PSEBR_a5502.
- guanine + 5-phosphoribosyl diphosphate ⇌ diphosphate(3-) + GMP(3-) in the intracellular. GMP:diphosphate 5-phospho-alpha-D-ribosyltransferase (EC 2.4.2.22, 2.4.2.7, 2.4.2.8), encoded by PSEBR_a4743 or PSEBR_a5502 or PSEBR_a1716.
- guanosine + phosphate ⇌ GMP(3-) + H2O in the intracellular. Guanosine 5'-monophosphate phosphohydrolase (EC 3.1.3.1, 3.1.3.2, 3.1.3.25, 3.1.3.31, 3.1.3.5, 3.1.3.6, 3.6.1.11), encoded by PSEBR_a1093 or PSEBR_a1609.
- H2O + GTP ⇌ H(+) + diphosphate(3-) + GMP(3-) in the intracellular. GTP diphosphohydrolase (diphosphate-forming) (EC 3.5.4.25, 3.6.1.19, 3.6.1.55, 3.6.1.8, 3.6.1.9), encoded by PSEBR_a4257 or PSEBR_a5328.
- H(+) + ATP + sulfate ⇌ diphosphate(3-) + adenosine 5'-phosphosulfate in the intracellular. ATP:sulfate adenylyltransferase (EC 2.7.7.4), encoded by PSEBR_a4725 or PSEBR_a4726.
- H(+) + 3'-phosphoadenosine-5'-phosphosulfate + ADP ⇌ adenosine 5'-phosphosulfate + ATP in the intracellular. ATP:adenylylsulfate 3'-phosphotransferase (EC 2.7.1.25), encoded by PSEBR_a4725 or PSEBR_a500 or PSEBR_a300.
- H(+) + diphosphate(3-) + 5'-xanthylate(2-) ⇌ XTP(3-) + H2O in the intracellular. XTP pyrophosphohydrolase (EC 3.6.1.-, 3.6.1.19), encoded by PSEBR_a5328.
- H2O + ATP ⇌ H(+) + diphosphate(3-) + AMP in the intracellular. ATP diphosphohydrolase (diphosphate-forming) (EC 3.6.1.8, 6.5.1.1, 6.5.1.3), encoded by PSEBR_a4257.
- dITP + H2O ⇌ H(+) + diphosphate(3-) + dIMP in the intracellular. 2'-Deoxyinosine-5'-triphosphate pyrophosphohydrolase (EC 3.6.1.-, 3.6.1.19), encoded by PSEBR_a5328.
- diphosphate(3-) + 3',5'-cyclic GMP(1-) ⇌ GTP in the intracellular. GTP diphosphate-lyase (cyclizing; 3',5'-cyclic-GMP-forming) (EC 4.6.1.1, 4.6.1.2), encoded by PSEBR_a5482.
- 5-phosphoribosyl diphosphate + 5-amino-4-imidazolecarboxyamide ⇌ diphosphate(3-) + 5-amino-1-(5-phospho-D-ribosyl)imidazole-4-carboxamide(2-) in the intracellular. 1-(5'-Phosphoribosyl)-5-amino-4-imidazolecarboxamide:pyrophosphate phosphoribosyltransferase (EC 2.4.2.7), encoded by PSEBR_a1716.
- (2S)-2-[5-amino-1-(5-O-phosphonato-beta-D-ribosyl)imidazole-4-carboxamido]succinate ⇌ 5-amino-1-(5-phospho-D-ribosyl)imidazole-4-carboxamide(2-) + fumarate(2-) in the intracellular. 1-(5'-Phosphoribosyl)-5-amino-4-(N-succinocarboxamide)-imidazole AMP-lyase (EC 4.3.2.2), encoded by PSEBR_a3576.
- H2O + 5'-xanthylate(2-) ⇌ xanthosine + phosphate in the intracellular. Xanthosine 5'-phosphate phosphohydrolase (EC 3.1.3.5), encoded by PSEBR_a1093 or PSEBR_a1609.
- H2O + hypoxanthine + NAD(+) ⇌ H(+) + NADH(2-) + 9H-xanthine in the intracellular. hypoxanthine:NAD+ oxidoreductase (EC 1.1.1.204, 1.17.1.4), encoded by PSEBR_a1702 or PSEBR_a1703 or PSEBR_a4899 or PSEBR_a4900 or PSEBR_a4901.
- H(+) + NADH(2-) + 7,9-dihydro-1H-purine-2,6,8(3H)-trione ⇌ 9H-xanthine + H2O + NAD(+) in the intracellular. xanthine:NAD+ oxidoreductase (EC 1.1.1.204, 1.17.1.4), encoded by PSEBR_a1702 or PSEBR_a1703 or PSEBR_a4899 or PSEBR_a4900 or PSEBR_a4901.
- H(+) + H2O + guanine ⇌ NH4(+) + 9H-xanthine in the intracellular. Guanine aminohydrolase (EC 3.5.4.3), encoded by PSEBR_a1700.
- 2 H(+) + urea + H2O ⇌ CO(2) + 2 NH4(+) in the intracellular. Urea amidohydrolase (EC 3.5.1.5), encoded by PSEBR_a594 or PSEBR_a595 or PSEBR_a598.
- 2 H(+) + H2O + (-)-ureidoglycolate ⇌ CO(2) + 2 NH4(+) + glyoxylate in the intracellular. (S)-ureidoglycolate amidohydrolase (decarboxylating) (EC 3.5.3.19), encoded by PSEBR_a4187.
- 2 H(+) + carbamoyl phosphate(2-) + ADP ⇌ CO(2) + NH4(+) + ATP in the intracellular. ATP:carbamate phosphotransferase (EC 2.7.2.2), encoded by PSEBR_a1196.
- urea + glyoxylate ⇌ (-)-ureidoglycolate in the intracellular. (S)-ureidoglycolate urea-lyase (glyoxylate-forming) (EC 4.3.2.3), encoded by PSEBR_a2334.
- H2O + allantoate ⇌ urea + (-)-ureidoglycolate in the intracellular. Allantoate amidinohydrolase (EC 3.5.3.4), encoded by PSEBR_a4186.
- H2O + hypoxanthine + dioxygen ⇌ 9H-xanthine + hydrogen peroxide in the intracellular. Hypoxanthine:oxygen oxidoreductase (EC 1.17.1.4, 1.17.3.2, 1.2.3.11), encoded by PSEBR_a1702 or PSEBR_a1703 or PSEBR_a4899 or PSEBR_a4900 or PSEBR_a4901.
- hydrogen peroxide + 7,9-dihydro-1H-purine-2,6,8(3H)-trione ⇌ 9H-xanthine + H2O + dioxygen in the intracellular. Xanthine:oxygen oxidoreductase (EC 1.17.3.2), encoded by PSEBR_a1702 or PSEBR_a1703 or PSEBR_a4899 or PSEBR_a4900 or PSEBR_a4901.
- H(+) + GTP + ADP ⇌ ATP + GDP(2-) in the intracellular. ATP:GDP phosphotransferase (EC 2.7.4.6, 2.7.4.8), encoded by PSEBR_a932 or PSEBR_a4160 or PSEBR_a4482.
- H(+) + AMP + 5-phosphoribosyl diphosphate ⇌ ATP + D-ribose 5-phosphate in the intracellular. ATP:D-ribose-5-phosphate diphosphotransferase (EC 2.7.6.1), encoded by PSEBR_a3050 or PSEBR_a4763.
- alpha-D-ribose 1-phosphate(2-) ⇌ D-ribose 5-phosphate in the intracellular. D-Ribose 1,5-phosphomutase (EC 5.4.2.2, 5.4.2.7), encoded by PSEBR_a3020 or PSEBR_a5523.
- adenine + D-ribose 5-phosphate ⇌ AMP + H2O in the intracellular. AMP phosphoribohydrolase (EC 3.2.2.4), encoded by PSEBR_a4936.
- H2O + ADP-D-ribose ⇌ 2 H(+) + AMP + D-ribose 5-phosphate in the intracellular. ADP-ribose ribophosphohydrolase (EC 3.6.1.-, 3.6.1.13, 3.6.1.21, 3.6.1.53), encoded by PSEBR_a515 or PSEBR_a299.
- H(+) + (2S)-2-[5-amino-1-(5-O-phosphonato-beta-D-ribosyl)imidazole-4-carboxamido]succinate + ADP + phosphate ⇌ ATP + L-aspartate(1-) + 5-amino-1-(5-phosphonato-D-ribosyl)imidazole-4-carboxylate in the intracellular. 1-(5-Phosphoribosyl)-5-amino-4-carboxyimidazole:L-aspartate ligase (ADP-forming) (EC 6.3.2.6), encoded by PSEBR_a1350.
- 5-amino-1-(5-phosphonato-D-ribosyl)imidazole-4-carboxylate ⇌ 5-carboxylatoamino-1-(5-O-phosphonato-D-ribosyl)imidazole(3-) in the intracellular. 5-carboxyamino-1-(5-phospho-D-ribosyl)imidazole carboxymutase (EC 5.4.99.18), encoded by PSEBR_a111.
- ATP + ADP ⇌ ATP + ADP in the intracellular. ATP:ADP phosphatransferase (EC 2.4.2.12, 2.7.4.6, 3.6.4.10), encoded by PSEBR_a932 or PSEBR_a4160 or PSEBR_a4482.
- AMP + ATP ⇌ 2 ADP in the intracellular. ATP:AMP phosphotransferase (EC 2.7.4.3), encoded by PSEBR_a1034.
- H(+) + ATP + IDP ⇌ ITP(3-) + ADP in the intracellular. ATP:IDP phosphotransferase (EC 2.7.4.6), encoded by PSEBR_a932.
- H(+) + 5-hydroxy-2-oxo-4-ureido-2,5-dihydro-1H-imidazole-5-carboxylate ⇌ 5-hydroxyisouric acid + H2O in the intracellular. 5-hydroxyisourate amidohydrolase (EC 3.5.2.17), encoded by PSEBR_c2g88.
- 2 H(+) + guanosine 3',5'-bis(diphosphate) + phosphate ⇌ H(+) + guanosine 3'-diphosphate 5'-triphosphate + H2O in the intracellular. guanosine 3'-diphosphate 5'-triphosphate 5'-phosphohydrolase (EC 3.6.1.11, 3.6.1.40), encoded by PSEBR_a5455.
- H(+) + AMP + guanosine 3'-diphosphate 5'-triphosphate ⇌ ATP + GTP in the intracellular. ATP:GTP 3'-diphosphotransferase (EC 2.7.6.5), encoded by PSEBR_a4258.
- 2 H(+) + 2 ADP ⇌ P(1),P(4)-bis(5'-adenosyl) tetraphosphate(4-) + H2O in the intracellular. P1,P4-bis(5'-adenosyl)-tetraphosphate nucleotidebisphosphohydrolase (EC 3.6.1.41), encoded by PSEBR_a5140.
- H2O + ATP ⇌ H(+) + ADP + phosphate in the intracellular. ATP phosphohydrolase (EC 3.6.3.6), encoded by PSEBR_a4257.
- dIDP + ATP ⇌ dITP + ADP in the intracellular. ATP:dIDP phosphotransferase (EC 2.7.4.6), encoded by PSEBR_a932.
- H(+) + AMP + ADP ⇌ adenosine + ATP in the intracellular. ATP:adenosine 5'-phosphotransferase (EC 2.7.1.20, 2.7.1.74), encoded by PSEBR_a1093 or PSEBR_a1609.
- adenosine + phosphate ⇌ AMP + H2O in the intracellular. Adenosine 5'-monophosphate phosphohydrolase (EC 3.1.3.1, 3.1.3.2, 3.1.3.31, 3.1.3.5, 3.1.3.6, 3.6.1.11, 3.6.1.5, 3.6.1.9), encoded by PSEBR_a1093 or PSEBR_a1609.

Genes: PSEBR_a4160, PSEBR_a4482, PSEBR_a932, PSEBR_a1677, PSEBR_a3050, PSEBR_a4763, PSEBR_a3020, PSEBR_a5523, PSEBR_a4283, PSEBR_a4328, PSEBR_a3855, PSEBR_a626, PSEBR_a4254, PSEBR_a4531, PSEBR_a627, PSEBR_a4253, PSEBR_a3576, PSEBR_a1350, PSEBR_a781, PSEBR_a5482, PSEBR_a5073, PSEBR_a5094, PSEBR_a5095, PSEBR_a5531, PSEBR_a3142, PSEBR_a1080, PSEBR_a1712, PSEBR_a2, PSEBR_a3283, PSEBR_a40, PSEBR_a4045, PSEBR_a4560, PSEBR_a4924, PSEBR_a4953, PSEBR_a5192, PSEBR_a1034, PSEBR_a546, PSEBR_a1093, PSEBR_a1609, PSEBR_a1716, PSEBR_a666, PSEBR_a4936, PSEBR_a949, PSEBR_a950, PSEBR_a4743, PSEBR_a5502, PSEBR_a5530, PSEBR_a1700, PSEBR_a2334, PSEBR_a4186, PSEBR_a594, PSEBR_a595, PSEBR_a598, PSEBR_a4187, PSEBR_c2g88, PSEBR_a5455, PSEBR_a4258, PSEBR_a5140, PSEBR_a4725, PSEBR_a4726, PSEBR_a500, PSEBR_a300, PSEBR_a1702, PSEBR_a1703, PSEBR_a4899, PSEBR_a4900, PSEBR_a4901, PSEBR_a4549, PSEBR_a4257, PSEBR_a5328, PSEBR_a1639, PSEBR_a515, PSEBR_a299, PSEBR_a1196, PSEBR_a112, PSEBR_a111